Organism: Secale cereale
Source: MapMan bin assignment (PLAZA 5.0)

Synthase (19):
GWHGASIY011365, GWHGASIY011978, GWHGASIY014924, GWHGASIY014925, GWHGASIY015332, GWHGASIY015510, GWHGASIY015512, GWHGASIY016009, GWHGASIY017496, GWHGASIY020884, GWHGASIY021286, GWHGASIY022990, GWHGASIY023997, GWHGASIY023998, GWHGASIY029824, GWHGASIY030073, GWHGASIY031474, GWHGASIY032739, GWHGASIY036226

Regulatory beta-1,3 glucanase (5):
GWHGASIY007617 GWHGASIY007625 GWHGASIY008006 GWHGASIY025590 GWHGASIY038203

MapMan bin: Cell wall organisation > callose
Identifier: 21.7
Parent bin: Cell wall organisation
Child terms with annotated genes: Cell wall organisation > callose > callose synthase (19); Cell wall organisation > callose > regulatory beta-1,3 glucanase (pdBG) (5)
